Pathway: Fatty acid biosynthesis - Pyrus communis (pear)
KEGG pathway pcox00061
Organism: Pyrus communis (pear) (Eukaryotes > Plants > Eudicots > Rose family)
The steps and any description are KEGG's general ones. This genome's genes are matched to them by orthology.
Only part of this genome's gene assignments is listed here.
Class: Metabolism > Lipid metabolism

[Fatty acid biosynthesis, elongation (module M00083, complete in this genome)]
1) Acetyl-[acyl-carrier protein] + Malonyl-[acyl-carrier protein] => Acetoacetyl-[acp]. Reaction R04355.
2) Acetoacetyl-[acp] <=> (3R)-3-Hydroxybutanoyl-[acyl-carrier protein]. (3R)-3-Hydroxybutanoyl-[acyl-carrier protein] + NADP+ <=> Acetoacetyl-[acp] + NADPH + H+ (R04533, EC 1.1.1.100). Catalysed by 3-oxoacyl-[acyl-carrier protein] reductase: 137727323, 137731821.
3) (3R)-3-Hydroxybutanoyl-[acyl-carrier protein] <=> But-2-enoyl-[acyl-carrier protein]. Reaction R04428.
4) But-2-enoyl-[acyl-carrier protein] <=> Butyryl-[acp]. Butyryl-[acp] + NAD+ <=> But-2-enoyl-[acyl-carrier protein] + NADH + H+ (R04429, EC 1.3.1.9). Catalysed by enoyl-[acyl-carrier protein] reductase I: 137713533. Alternatively: Butyryl-[acp] + NADP+ <=> But-2-enoyl-[acyl-carrier protein] + NADPH + H+ (R04430, EC 1.3.1.10, 1.3.1.-). Catalysed by enoyl-[acyl-carrier protein] reductase I: 137713533; mitochondrial enoyl-[acyl-carrier protein] reductase / trans-2-enoyl-CoA reductase: 137716046.
5) Butyryl-[acp] + Malonyl-[acyl-carrier protein] => 3-Oxohexanoyl-[acp]. Reaction R04952.
6) 3-Oxohexanoyl-[acp] <=> (3R)-3-Hydroxyhexanoyl-[acyl-carrier protein]. (3R)-3-Hydroxyhexanoyl-[acyl-carrier protein] + NADP+ <=> 3-Oxohexanoyl-[acp] + NADPH + H+ (R04953, EC 1.1.1.100). Catalysed by 3-oxoacyl-[acyl-carrier protein] reductase: 137727323, 137731821.
7) (3R)-3-Hydroxyhexanoyl-[acyl-carrier protein] <=> trans-Hex-2-enoyl-[acp]. Reaction R04954.
8) trans-Hex-2-enoyl-[acp] <=> Hexanoyl-[acp]. Hexanoyl-[acp] + NAD+ <=> trans-Hex-2-enoyl-[acp] + NADH + H+ (R04955, EC 1.3.1.9). Catalysed by enoyl-[acyl-carrier protein] reductase I: 137713533. Alternatively: Hexanoyl-[acp] + NADP+ <=> trans-Hex-2-enoyl-[acp] + NADPH + H+ (R04956, EC 1.3.1.10, 1.3.1.-). Catalysed by enoyl-[acyl-carrier protein] reductase I: 137713533; mitochondrial enoyl-[acyl-carrier protein] reductase / trans-2-enoyl-CoA reductase: 137716046.
9) Hexanoyl-[acp] + Malonyl-[acyl-carrier protein] => 3-Oxooctanoyl-[acp]. Reaction R04957.
10) 3-Oxooctanoyl-[acp] <=> (3R)-3-Hydroxyoctanoyl-[acyl-carrier protein]. (3R)-3-Hydroxyoctanoyl-[acyl-carrier protein] + NADP+ <=> 3-Oxooctanoyl-[acp] + NADPH + H+ (R04536, EC 1.1.1.100). Catalysed by 3-oxoacyl-[acyl-carrier protein] reductase: 137727323, 137731821.
11) (3R)-3-Hydroxyoctanoyl-[acyl-carrier protein] <=> trans-Oct-2-enoyl-[acp]. Reaction R04537.
12) trans-Oct-2-enoyl-[acp] <=> Octanoyl-[acp]. Octanoyl-[acp] + NAD+ <=> trans-Oct-2-enoyl-[acp] + NADH + H+ (R04958, EC 1.3.1.9). Catalysed by enoyl-[acyl-carrier protein] reductase I: 137713533. Alternatively: Octanoyl-[acp] + NADP+ <=> trans-Oct-2-enoyl-[acp] + NADPH + H+ (R04959, EC 1.3.1.10, 1.3.1.-). Catalysed by enoyl-[acyl-carrier protein] reductase I: 137713533; mitochondrial enoyl-[acyl-carrier protein] reductase / trans-2-enoyl-CoA reductase: 137716046.
13) Octanoyl-[acp] + Malonyl-[acyl-carrier protein] => 3-Oxodecanoyl-[acp]. Reaction R04960.
14) 3-Oxodecanoyl-[acp] <=> (3R)-3-Hydroxydecanoyl-[acyl-carrier protein]. (3R)-3-Hydroxydecanoyl-[acyl-carrier protein] + NADP+ <=> 3-Oxodecanoyl-[acp] + NADPH (R04534, EC 1.1.1.100). Catalysed by 3-oxoacyl-[acyl-carrier protein] reductase: 137727323, 137731821.
15) (3R)-3-Hydroxydecanoyl-[acyl-carrier protein] <=> trans-Dec-2-enoyl-[acp]. Reaction R04535.
16) trans-Dec-2-enoyl-[acp] <=> Decanoyl-[acp]. Decanoyl-[acp] + NAD+ <=> trans-Dec-2-enoyl-[acp] + NADH + H+ (R04961, EC 1.3.1.9). Catalysed by enoyl-[acyl-carrier protein] reductase I: 137713533. Alternatively: Decanoyl-[acp] + NADP+ <=> trans-Dec-2-enoyl-[acp] + NADPH + H+ (R04962, EC 1.3.1.10, 1.3.1.-). Catalysed by enoyl-[acyl-carrier protein] reductase I: 137713533; mitochondrial enoyl-[acyl-carrier protein] reductase / trans-2-enoyl-CoA reductase: 137716046.
17) Decanoyl-[acp] + Malonyl-[acyl-carrier protein] => 3-Oxododecanoyl-[acp]. Reaction R04963.
18) 3-Oxododecanoyl-[acp] <=> (3R)-3-Hydroxydodecanoyl-[acyl-carrier protein]. (3R)-3-Hydroxydodecanoyl-[acyl-carrier protein] + NADP+ <=> 3-Oxododecanoyl-[acp] + NADPH + H+ (R04964, EC 1.1.1.100). Catalysed by 3-oxoacyl-[acyl-carrier protein] reductase: 137727323, 137731821.
19) (3R)-3-Hydroxydodecanoyl-[acyl-carrier protein] <=> trans-Dodec-2-enoyl-[acp]. Reaction R04965.
20) trans-Dodec-2-enoyl-[acp] <=> Dodecanoyl-[acyl-carrier protein]. Dodecanoyl-[acyl-carrier protein] + NAD+ <=> trans-Dodec-2-enoyl-[acp] + NADH + H+ (R04724, EC 1.3.1.9). Catalysed by enoyl-[acyl-carrier protein] reductase I: 137713533. Alternatively: Dodecanoyl-[acyl-carrier protein] + NADP+ <=> trans-Dodec-2-enoyl-[acp] + NADPH + H+ (R04725, EC 1.3.1.10, 1.3.1.-). Catalysed by enoyl-[acyl-carrier protein] reductase I: 137713533; mitochondrial enoyl-[acyl-carrier protein] reductase / trans-2-enoyl-CoA reductase: 137716046.
21) Dodecanoyl-[acyl-carrier protein] + Malonyl-[acyl-carrier protein] => 3-Oxotetradecanoyl-[acp]. Reaction R04726.
22) 3-Oxotetradecanoyl-[acp] <=> (3R)-3-Hydroxytetradecanoyl-[acyl-carrier protein]. (3R)-3-Hydroxytetradecanoyl-[acyl-carrier protein] + NADP+ <=> 3-Oxotetradecanoyl-[acp] + NADPH + H+ (R04566, EC 1.1.1.100). Catalysed by 3-oxoacyl-[acyl-carrier protein] reductase: 137727323, 137731821.
23) (3R)-3-Hydroxytetradecanoyl-[acyl-carrier protein] <=> trans-Tetradec-2-enoyl-[acp]. Reaction R04568.
24) trans-Tetradec-2-enoyl-[acp] <=> Tetradecanoyl-[acp]. Tetradecanoyl-[acp] + NAD+ <=> trans-Tetradec-2-enoyl-[acp] + NADH + H+ (R04966, EC 1.3.1.9). Catalysed by enoyl-[acyl-carrier protein] reductase I: 137713533. Alternatively: Tetradecanoyl-[acp] + NADP+ <=> trans-Tetradec-2-enoyl-[acp] + NADPH + H+ (R04967, EC 1.3.1.10, 1.3.1.-). Catalysed by enoyl-[acyl-carrier protein] reductase I: 137713533; mitochondrial enoyl-[acyl-carrier protein] reductase / trans-2-enoyl-CoA reductase: 137716046.
25) Tetradecanoyl-[acp] + Malonyl-[acyl-carrier protein] => 3-Oxohexadecanoyl-[acp]. Reaction R04968.
26) 3-Oxohexadecanoyl-[acp] <=> (3R)-3-Hydroxypalmitoyl-[acyl-carrier protein]. (3R)-3-Hydroxypalmitoyl-[acyl-carrier protein] + NADP+ <=> 3-Oxohexadecanoyl-[acp] + NADPH + H+ (R04543, EC 1.1.1.100). Catalysed by 3-oxoacyl-[acyl-carrier protein] reductase: 137727323, 137731821.
27) (3R)-3-Hydroxypalmitoyl-[acyl-carrier protein] <=> trans-Hexadec-2-enoyl-[acp]. Reaction R04544.
28) trans-Hexadec-2-enoyl-[acp] <=> Hexadecanoyl-[acp]. Hexadecanoyl-[acp] + NAD+ <=> trans-Hexadec-2-enoyl-[acp] + NADH + H+ (R04969, EC 1.3.1.9). Catalysed by enoyl-[acyl-carrier protein] reductase I: 137713533. Alternatively: Hexadecanoyl-[acp] + NADP+ <=> trans-Hexadec-2-enoyl-[acp] + NADPH + H+ (R04970, EC 1.3.1.10, 1.3.1.-). Catalysed by enoyl-[acyl-carrier protein] reductase I: 137713533; mitochondrial enoyl-[acyl-carrier protein] reductase / trans-2-enoyl-CoA reductase: 137716046.

[Further reactions]
  Acetyl-CoA <=> Malonyl-CoA. ATP + Acetyl-CoA + HCO3- <=> ADP + Orthophosphate + Malonyl-CoA (R00742, EC 6.4.1.2). Catalysed by acetyl-CoA carboxylase carboxyl transferase subunit alpha: 137722480.
  Malonyl-CoA => Malonyl-[acyl-carrier protein]. Malonyl-CoA + Acyl-carrier protein <=> CoA + Malonyl-[acyl-carrier protein] (R01626, EC 2.3.1.39). Catalysed by [acyl-carrier-protein] S-malonyltransferase: 137715255.
  Hexadecanoic acid => Palmitoyl-CoA. ATP + Hexadecanoic acid + CoA <=> AMP + Palmitoyl-CoA + Diphosphate (R01280, EC 6.2.1.3). Catalysed by long-chain-fatty-acid---CoA ligase: 137722630, 137739079, 137739295.
  3-Oxoacyl-[acyl-carrier protein] <=> (3R)-3-Hydroxyacyl-[acyl-carrier protein]. (3R)-3-Hydroxyacyl-[acyl-carrier protein] + NADP+ <=> 3-Oxoacyl-[acyl-carrier protein] + NADPH + H+ (R02767, EC 1.1.1.100). Catalysed by 3-oxoacyl-[acyl-carrier protein] reductase: 137727323, 137731821.
  trans-2,3-Dehydroacyl-[acyl-carrier protein] <=> Acyl-[acyl-carrier protein]. Acyl-[acyl-carrier protein] + NAD+ <=> trans-2,3-Dehydroacyl-[acyl-carrier protein] + NADH + H+ (R01403, EC 1.3.1.9). Catalysed by enoyl-[acyl-carrier protein] reductase I: 137713533.
  trans-2,3-Dehydroacyl-[acyl-carrier protein] <=> Acyl-[acyl-carrier protein]. Acyl-[acyl-carrier protein] + NADP+ <=> trans-2,3-Dehydroacyl-[acyl-carrier protein] + NADPH + H+ (R01404, EC 1.3.1.10, 1.3.1.-). Catalysed by enoyl-[acyl-carrier protein] reductase I: 137713533; mitochondrial enoyl-[acyl-carrier protein] reductase / trans-2-enoyl-CoA reductase: 137716046.
  3-Oxostearoyl-[acp] <=> (3R)-3-Hydroxyoctadecanoyl-[acyl-carrier protein]. 3-Oxostearoyl-[acp] + NADPH + H+ <=> (3R)-3-Hydroxyoctadecanoyl-[acyl-carrier protein] + NADP+ (R07763, EC 1.1.1.100). Catalysed by 3-oxoacyl-[acyl-carrier protein] reductase: 137727323, 137731821.
  (2E)-Octadecenoyl-[acp] <=> Octadecanoyl-[acyl-carrier protein]. (2E)-Octadecenoyl-[acp] + NADH + H+ <=> Octadecanoyl-[acyl-carrier protein] + NAD+ (R07765, EC 1.3.1.9). Catalysed by enoyl-[acyl-carrier protein] reductase I: 137713533.
  Octanoyl-[acp] => Octanoic acid. Octanoyl-[acp] + H2O <=> Acyl-carrier protein + Octanoic acid (R08157, EC 3.1.2.21). Catalysed by fatty acyl-ACP thioesterase B: 137711702.
  Decanoyl-[acp] => Decanoic acid. Decanoyl-[acp] + H2O <=> Acyl-carrier protein + Decanoic acid (R08158, EC 3.1.2.21). Catalysed by fatty acyl-ACP thioesterase B: 137711702.
  Dodecanoyl-[acyl-carrier protein] => Dodecanoic acid. Dodecanoyl-[acyl-carrier protein] + H2O <=> Acyl-carrier protein + Dodecanoic acid (R04014, EC 3.1.2.14, 3.1.2.21). Catalysed by fatty acyl-ACP thioesterase B: 137711702.
  Tetradecanoyl-[acp] => Tetradecanoic acid. Tetradecanoyl-[acp] + H2O <=> Acyl-carrier protein + Tetradecanoic acid (R08159, EC 3.1.2.14). Catalysed by fatty acyl-ACP thioesterase B: 137711702.
  Hexadecanoyl-[acp] => Hexadecanoic acid. Hexadecanoyl-[acp] + H2O <=> Acyl-carrier protein + Hexadecanoic acid (R01706, EC 3.1.2.14). Catalysed by fatty acyl-ACP thioesterase B: 137711702.
  Long-chain fatty acid => Long-chain acyl-CoA. ATP + Long-chain fatty acid + CoA <=> AMP + Diphosphate + Long-chain acyl-CoA (R00390, EC 6.2.1.3). Catalysed by long-chain-fatty-acid---CoA ligase: 137722630, 137739079, 137739295.
  Malonate => Malonyl-CoA. ATP + Malonate + CoA <=> AMP + Diphosphate + Malonyl-CoA (R12300, EC 6.2.1.76, 6.2.1.-). Catalysed by malonyl-CoA/methylmalonyl-CoA synthetase: AAE13 (137739500).
  Long-chain acyl-[acyl-carrier protein] => Long-chain fatty acid. Long-chain acyl-[acyl-carrier protein] + H2O <=> Acyl-carrier protein + Long-chain fatty acid (R12329, EC 3.1.2.14, 3.1.2.21). Catalysed by fatty acyl-ACP thioesterase B: 137711702.

[Modules complete in this genome]
  beta-Oxidation, acyl-CoA synthesis (M00086)
  Fatty acid biosynthesis, elongation (M00083)
